Organism: Actinidia chinensis
Source: MapMan bin assignment (PLAZA 5.0)

Genes assigned to this bin (2):
- Actinidia20586
- Actinidia07341

MapMan bin: Protein biosynthesis > aminoacyl-tRNA synthetase activities > glutamate-tRNA ligase
Identifier: 17.2.7
Parent bin: Protein biosynthesis > aminoacyl-tRNA synthetase activities
